L-serine biosynthesis in Diacronema lutheri

Class: Amino-acid biosynthesis. Proteins placed by automatic annotation (unreviewed entries).

Sub-pathway: L-serine from 3-phospho-D-glycerate
Step 1 of 3: phosphoglycerate dehydrogenase (EC 1.1.1.95). Genes: KFE25_001702 (A0A8J5XEA3)
  (2R)-3-phosphoglycerate + NAD(+) = 3-phosphooxypyruvate + NADH + H(+) [RHEA:12641]
Step 1 of 3: phosphoglycerate dehydrogenase (EC 1.1.1.95); 2-oxoglutarate reductase (EC 1.1.1.399). Genes: KFE25_013010 (A0A8J5X8S3)
  (2R)-3-phosphoglycerate + NAD(+) = 3-phosphooxypyruvate + NADH + H(+) [RHEA:12641]
  (R)-2-hydroxyglutarate + NAD(+) = 2-oxoglutarate + NADH + H(+) [RHEA:49612]

Not placed at a step:
Other members. Genes: KFE25_013956 (A0A8J5XDX0), KFE25_002434 (A0A8J5XLQ1), KFE25_013981 (A0A8J6C4R9)
